Osmoregulated periplasmic glucan (OPG) biosynthesis in Sphingomonas chungangi

Class: Glycan metabolism. Proteins placed by automatic annotation (unreviewed entries).

Other members. Genes: HZF05_08205 (A0A838L3X0)
